Organism: Prunus avium
Source: SweetcherryCyc enzyme list, placed on PMN pathways by enzyme name (computationally predicted pathway/genome database)

Steps:
1. ATP + L-methionine + H2O => S-adenosyl-L-methionine + phosphate + diphosphate (EC 2.5.1.6)
   enzyme: methionine adenosyltransferase, encoded by PAV_SC0006575.1_G040.1.MK, PAV_SC0000065.1_G020.1.MK, PAV_SC0001938.1_G180.1.MK, PAV_SC0000491.1_G770.1.MK
2. S-adenosyl-L-methionine => H+ + S-methyl-5'-thioadenosine + 1-aminocyclopropane-1-carboxylate (EC 4.4.1.14)
   enzyme: 1-aminocyclopropane-1-carboxylate synthase, encoded by PAV_SC0000886.1_G690.1.MK, PAV_SC0000212.1_G1480.1.MK, PAV_SC0000254.1_G1180.1.MK, PAV_SC0001928.1_G020.1.MK, PAV_CO4038499.1_G010.1.MK, PAV_SC0002862.1_G330.1.MK, PAV_SC0003746.1_G060.1.MK, PAV_SC0006048.1_G020.1.MK
3. S-methyl-5'-thioadenosine + H2O => 5-(methylsulfanyl)-D-ribose + adenine (EC 3.2.2.9, 3.2.2.16)
   enzyme: 5'-methylthioadenosine nucleosidase, encoded by PAV_CO4003869.1_G010.1.BR, PAV_SC0000568.1_G030.1.BR, PAV_SC0000568.1_G040.1.BR
4. ATP + 5-(methylsulfanyl)-D-ribose => H+ + ADP + S-methyl-5-thio-α-D-ribose 1-phosphate (EC 2.7.1.100)
   enzyme: MTR kinase, encoded by PAV_SC0002156.1_G130.1.MK, PAV_SC0000625.1_G330.1.MK
5. S-methyl-5-thio-α-D-ribose 1-phosphate => 5-(methylsulfanyl)-ribulose 1-phosphate (EC 5.3.1.23)
   enzyme: 5-methylthioribose-1-phosphate isomerase, encoded by PAV_SC0000129.1_G1290.1.MK
6. 5-(methylsulfanyl)-ribulose 1-phosphate => 5-(methylsulfanyl)-2,3-dioxopentyl 1-phosphate + H2O (EC 4.2.1.109)
   enzyme: methylthioribulose-1-phosphate dehydratase, encoded by PAV_SC0002828.1_G740.1.MK
7. 5-(methylsulfanyl)-2,3-dioxopentyl 1-phosphate => H+ + 2-hydroxy-5-(methylsulfanyl)-3-oxopent-1-enyl 1-phosphate (EC 5.3.2.5)
   no enzyme is linked to this step in the database
8. 2-hydroxy-5-(methylsulfanyl)-3-oxopent-1-enyl 1-phosphate + H2O => 1,2-dihydroxy-5-(methylsulfanyl)pent-1-en-3-one + phosphate (EC 3.1.3.87)
   no enzyme is linked to this step in the database
9. 1,2-dihydroxy-5-(methylsulfanyl)pent-1-en-3-one + dioxygen => H+ + 4-(methylsulfanyl)-2-oxobutanoate + formate (EC 1.13.11.54)
   enzyme: 1,2-dihydroxy-5-(methylthio)pent-1-en-3-one:oxygen oxidoreductase (formate-forming), encoded by PAV_SC0001539.1_G020.1.MK
10. 2-oxoglutaramate + L-methionine <=> L-glutamine + 4-(methylsulfanyl)-2-oxobutanoate (EC 2.6.1)
   enzyme: 2-oxo-4-methylthiobutanoate-glutamine aminotransferase, encoded by PAV_SC0000130.1_G410.1.MK, PAV_SC0000030.1_G1420.1.MK
11. 2-oxoglutaramate + H2O => 2-oxoglutarate + ammonium (EC 3.5.1.3, 3.5.1.111)
   no enzyme is linked to this step in the database

Genes (22): PAV_SC0006575.1_G040.1.MK, PAV_SC0000065.1_G020.1.MK, PAV_SC0001938.1_G180.1.MK, PAV_SC0000491.1_G770.1.MK, ACS6, PAV_SC0000212.1_G1480.1.MK, PAV_SC0000254.1_G1180.1.MK, ACS12, PAV_CO4038499.1_G010.1.MK, ACS10, ACS11, PAV_SC0006048.1_G020.1.MK, PAV_CO4003869.1_G010.1.BR, PAV_SC0000568.1_G030.1.BR, PAV_SC0000568.1_G040.1.BR, PAV_SC0002156.1_G130.1.MK, PAV_SC0000625.1_G330.1.MK, PAV_SC0000129.1_G1290.1.MK, PAV_SC0002828.1_G740.1.MK, PAV_SC0001539.1_G020.1.MK, PAV_SC0000130.1_G410.1.MK, PAV_SC0000030.1_G1420.1.MK

Pathway name: L-methionine salvage cycle II (plants)

Identifier: PWY-7270
Synonyms: 5'-methylthioadenosine cycle; superpathway of L-methionine recycling (plants); MTA cycle; Yang cycle
Pathway class: L-methionine Salvage
Sub-pathways: S-methyl-5-thio-α-D-ribose 1-phosphate degradation I; S-methyl-5'-thioadenosine degradation I; S-adenosyl-L-methionine biosynthesis
Linked pathways: S-adenosyl-L-methionine -> spermidine biosynthesis I -> spermine biosynthesis; 1-aminocyclopropane-1-carboxylate -> ethylene biosynthesis I (plants)
Evidence in the reference record: experimental
References: PMID 19946895, 20345605

Summary (from the reference record of this pathway):
The biosynthesis of several important metabolites involves the consumption of L-methionine through the utilization of S-adenosyl-L-methionine (SAM), in a reaction that releases S-methyl-5'-thioadenosine (MTA). These metabilites include polyamines (see spermine biosynthesis, spermidine biosynthesis I and aminopropylcadaverine biosynthesis), ethene (see ethylene biosynthesis I (plants)), and bacterial auto-inducers (see autoinducer AI-1 biosynthesis). S-methyl-5'-thioadenosine is a strong inhibitor of polyamine biosynthesis and transmethylation reactions, and its concentration is tightly regulated through the methionine salvage cycle, where MTA is recycled through a series of reactions back to L-methionine. The methionine salvage pathway, also called the Yang cycle, is present with some variations in all types of organisms [PMID 19946895] (Escherichia coli is a notorious exception). It has been partially characterized from a number of organisms, including bacteria [PMID 8227039, 7852397, 8694776, 9880484, 11371200], plants, yeast [PMID 3906034], protozoal parasites [PMID 8585735, 11443076] and rat [PMID 7007366, 7068632, 7852397]. The pathway was best studied in the Gram-negative bacterium Klebsiella pneumoniae. While most of the pathway is conserved among all organisms, several variants exist that differ in the initial steps of the pathway, between S-methyl-5'-thioadenosine (MTA) and 5-methylthioribulose 1-phosphate (MTRP). These variants, describing bacteria and plants, higher eukaryotes, and protozoa, are described by several pathways under S-methyl-5'-thioadenosine Degradation. This metabolic differences in the early steps of the methionine salvage pathway are being exploited for developing new drugs targeted against pathogenic microorganisms [PMID 2854458, 2153115, 1929327]. Several variants of the methionine salvage cycle are available in MetaCyc. The pathway shown here operates in plants and includes a reaction leading to ethene biosynthesis. About This Pathway The pathway shown here depicts the formation of MTA by the production of ethene, although MTA is also formed during the biosynthesis of other compounds, such polyamines (as described in L-methionine salvage cycle I (bacteria and plants)) and phytosiderophores (as described in 2'-deoxymugineic acid phytosiderophore biosynthesis). The pathway was discovered in plants by Baur and Yang while studying ethylene biosynthesis in apple fruit tissue. They noticed that although initial methionine quantities were only sufficient for the production of ethylene for a few hours, ethylene was being produced for months. Since no volatile sulfur was detected, they had concluded that the methionine pool had to be replenished during ethylene production. Indeed, the pathway plays an important role in plants by preventing the depletion of methionine pools during times of ethylene production. When 1-aminocyclopropane-1-carboxylate is siphoned off to produce ethylene, the methylthio group of S-methyl-5'-thioadenosine (MTA) is recycled to methionine via this pathway. Unlike in higher eukaryotes, where the recycling of MTA to methionine starts with phosphorolytic cleavage by EC 2.4.2.28, S-methyl-5′-thioadenosine phosphorylase to yield S-methyl-5-thio-α-D-ribose 1-phosphate, in most bacteria and plants this conversion is achieved by the action of two enzymes - EC 3.2.2.16, methylthioadenosine nucleosidase and EC 2.7.1.100, S-methyl-5-thioribose kinase, via the intermediate S-methyl-5-thio-D-ribose [PMID 8694776, 10574451] (see S-methyl-5'-thioadenosine degradation I). Once S-methyl-5-thio-α-D-ribose 1-phosphate is formed, it is recycled back to L-methionine in 6 steps, comprising an isomerase, a dehydratase, an enolase, a phosphatase, an oxygenase, and a transaminase. The last enzyme, a glutamine-dependent transaminase, produces the byproduct 2-oxoglutaramate, which is believed to be toxic. Thus an additional enzyme, an ω-amidase that converts the latter to 2-oxoglutarate, is also considered a part of the pathway [PMID 24837359]. A note about EC 1.13.11.54, acireductone dioxygenase [iron(II)-requiring] The reaction catalyzed by EC 1.13.11.54, acireductone dioxygenase [iron(II)-requiring], can occur non-enzymatically in the presence of air. It is yet unknown whether the non-enzymatic reaction occurs in vivo [PMID 7852397]. If the enzyme that usually catalyzes this reaction binds a Ni2+ instead of Fe2+, it catalyzes a different reaction (EC 1.13.11.53, acireductone dioxygenase (Ni2+-requiring)), forming a shunt of the methionine salvage pathway (see 3-methylthiopropanoate biosynthesis) [PMID 7852397, 9880484, 11371200]. While the purpose of this shunt is yet unknown, it has been suggested that it may provide a mechanism for regulating L-methionine levels in vivo [PMID 11371200].
